EMBL GEMs Francisella tularensis subsp tularensis SCHU S4: Nucleotide Salvage Pathway
Organism: Francisella tularensis subsp tularensis SCHU S4
74 reactions and 35 genes.
The model file names no subsystems; reactions are grouped by the subsystem or pathway that their identifiers have in BiGG, VMH, KEGG or MetaCyc, so a group may be only a fragment of its pathway.

- Adenosine + H+ + H2O -> Inosine + Ammonium in the cytosol. Adenosine deaminase (EC 3.5.4.4), encoded by YP_169932.1.
- Inosine + Phosphate <-> Hypoxanthine + Alpha-D-Ribose 1-phosphate in the cytosol. Purine-nucleoside phosphorylase (Inosine) (EC 2.4.2.15), encoded by YP_169776.1.
- Hypoxanthine + 5-Phospho-alpha-D-ribose 1-diphosphate -> IMP + Diphosphate in the cytosol. Hypoxanthine phosphoribosyltransferase (Hypoxanthine) (EC 2.4.2.8), encoded by YP_169265.1.
- Deoxyinosine + Phosphate <-> 2-Deoxy-D-ribose 1-phosphate + Hypoxanthine in the cytosol. Purine-nucleoside phosphorylase (Deoxyinosine) (EC 2.4.2.4), encoded by YP_169776.1.
- Deoxyuridine + Phosphate <-> 2-Deoxy-D-ribose 1-phosphate + Uracil in the cytosol. Deoxyuridine phosphorylase (EC 2.4.2.4), encoded by YP_169776.1.
- Deoxyadenosine + Phosphate <-> 2-Deoxy-D-ribose 1-phosphate + Adenine in the cytosol. Purine-nucleoside phosphorylase (Deoxyadenosine) (EC 2.4.2.1), encoded by YP_169776.1.
- Deoxyguanosine + Phosphate <-> 2-Deoxy-D-ribose 1-phosphate + Guanine in the cytosol. Purine-nucleoside phosphorylase (Deoxyguanosine) (EC 2.4.2.4), encoded by YP_169776.1.
- Phosphate + Thymidine <-> 2-Deoxy-D-ribose 1-phosphate + Thymine in the cytosol. Thymidine phosphorylase (EC 2.4.2.4), no gene assigned.
- Guanine + 5-Phospho-alpha-D-ribose 1-diphosphate -> GMP + Diphosphate in the cytosol. Guanine phosphoribosyltransferase (EC 2.4.2.8), encoded by YP_169265.1.
- ATP + GMP <-> ADP + GDP in the cytosol. Guanylate kinase (GMP:ATP) (EC 2.7.4.8), encoded by YP_170406.1.
- Guanosine + Phosphate <-> Guanine + Alpha-D-Ribose 1-phosphate in the cytosol. Purine-nucleoside phosphorylase (Guanosine) (EC 2.4.2.15), encoded by YP_169776.1.
- Adenosine + Phosphate <-> Adenine + Alpha-D-Ribose 1-phosphate in the cytosol. Purine-nucleoside phosphorylase (Adenosine) (EC 2.4.2.1), encoded by YP_169776.1.
- Adenine + 5-Phospho-alpha-D-ribose 1-diphosphate -> AMP + Diphosphate in the cytosol. Adenine phosphoribosyltransferase (EC 2.4.2.8), encoded by YP_169153.1 or YP_169265.1.
- Phosphate + Xanthosine <-> Alpha-D-Ribose 1-phosphate + Xanthine in the cytosol. Purine-nucleoside phosphorylase (Xanthosine) (EC 2.4.2.1), encoded by YP_169776.1.
- Phosphate + Uridine <-> Alpha-D-Ribose 1-phosphate + Uracil in the cytosol. Pyrimidine-nucleoside phosphorylase (uracil) (EC 2.4.2.3), encoded by YP_170279.1.
- 5,6-dihydrouracil + Nicotinamide adenine dinucleotide <-> H+ + Nicotinamide adenine dinucleotide - reduced + Uracil in the cytosol. Dihydrouracil dehydrogenase (NAD) (EC 1.3.1.1), no gene assigned.
- 5-Phospho-alpha-D-ribose 1-diphosphate + Uracil -> Diphosphate + UMP in the cytosol. Uracil phosphoribosyltransferase (EC 2.4.2.9), encoded by YP_169731.1.
- H2O + UMP -> Phosphate + Uridine in the cytosol. 5'-nucleotidase (UMP) (EC 3.1.3.5), encoded by YP_169807.1.
- ATP + Uridine -> ADP + H+ + UMP in the cytosol. Uridine kinase  ATPUridine (EC 2.7.1.48), encoded by YP_169718.1.
- ATP + UMP <-> ADP + UDP in the cytosol. UMP kinase (EC 2.7.4.4), encoded by YP_169364.1 or YP_169585.1.
- GTP + Uridine -> GDP + H+ + UMP in the cytosol. Uridine kinase (GTP:Uridine) (EC 2.7.1.48), encoded by YP_169718.1.
- 5-Phospho-alpha-D-ribose 1-diphosphate + Xanthine -> Diphosphate + Xanthosine 5'-phosphate in the cytosol. Xanthine phosphoribosyltransferase (EC 2.4.2.8), encoded by YP_169265.1.
- AMP + ATP <-> 2 ADP in the cytosol. Adenylate kinase (EC 2.7.4.3), encoded by YP_170128.1.
- AMP + GTP <-> ADP + GDP in the cytosol. Adentylate kinase (GTP) (EC 2.7.4.4), encoded by YP_170128.1.
- Adenosine + ATP -> ADP + AMP + H+ in the cytosol. Adenosine kinase (EC 2.7.1.74), encoded by YP_170128.1.
- 2 ATP + H+ -> P1,P4-Bis(5'-adenosyl) tetraphosphate + Diphosphate in the cytosol. Ap4A synthetase (EC 2.7.7), encoded by YP_169253.1.
- P1,P4-Bis(5'-adenosyl) tetraphosphate + H2O -> 2 ADP + 2 H+ in the cytosol. Ap4A hydrolase (EC 3.6.1.41), encoded by YP_169508.1.
- ATP + H+ + H2O -> ITP + Ammonium in the cytosol. ATP amine hydrolysis (spontaneous) (EC 3.5.4.18), spontaneous (no gene).
- AMP + ITP <-> ADP + IDP in the cytosol. Adentylate kinase (ITP), encoded by YP_170128.1.
- H2O + ITP -> H+ + IDP + Phosphate in the cytosol. Nucleoside-triphosphatase (ITP) (EC 3.6.1.5), encoded by YP_169521.1.
- H2O + ITP -> H+ + IMP + Diphosphate in the cytosol. Nucleoside triphosphate pyrophosphorylase (itp) (EC 3.6.1.8), encoded by YP_170483.1.
- Cytosine + H+ + H2O -> Ammonium + Uracil in the cytosol. Cytosine deaminase (EC 3.5.4.1), encoded by YP_169245.1.
- ATP + CMP <-> ADP + CDP in the cytosol. Cytidylate kinase (CMP) (EC 2.7.4.25), encoded by YP_169585.1.
- ATP + CDP <-> ADP + CTP in the cytosol. Nucleoside-diphosphate kinase (ATP:CDP) (EC 2.7.4.6), encoded by YP_169420.1 or YP_170128.1.
- CTP + H2O -> CDP + H+ + Phosphate in the cytosol. Nucleoside-triphosphatase (CTP) (EC 3.6.1.5), encoded by YP_169521.1.
- CDP + Reduced thioredoxin -> DCDP + H2O + Oxidized thioredoxin in the cytosol. Ribonucleoside-diphosphate reductase (CDP) (EC 1.17.4.1), encoded by YP_169563.1 or YP_170383.1.
- ATP + DCMP <-> ADP + DCDP in the cytosol. Cytidylate kinase (dCMP) (EC 2.7.4.25), encoded by YP_169585.1.
- ATP + DCDP <-> ADP + DCTP in the cytosol. Nucleoside-diphosphate kinase (ATP:dCDP) (EC 2.7.4.6), encoded by YP_169420.1 or YP_170128.1.
- DCTP + H+ + H2O -> DUTP + Ammonium in the cytosol. DCTP deaminase (EC 3.5.4.13), encoded by YP_169981.1.
- DUTP + H2O -> DUMP + H+ + Diphosphate in the cytosol. DUTP diphosphatase (EC 3.6.1.23), encoded by YP_169368.1.
- DUMP + 5,10-Methylenetetrahydrofolate -> 7,8-Dihydrofolate + DTMP in the cytosol. Thymidylate synthase (EC 2.1.1.45), encoded by YP_170187.1.
- ATP + DTMP <-> ADP + DTDP in the cytosol. DTMP kinase (EC 2.7.4.9), encoded by YP_169187.1.
- ATP + DTDP <-> ADP + DTTP in the cytosol. Nucleoside-diphosphate kinase (ATP:dTDP) (EC 2.7.4.6), encoded by YP_169420.1 or YP_170128.1.
- ATP + DUMP <-> ADP + DUDP in the cytosol. Uridylate kinase (dUMP) (EC 2.7.4.9), encoded by YP_169364.1.
- ATP + DUDP <-> ADP + DUTP in the cytosol. Nucleoside-diphosphate kinase (ATP:dUDP) (EC 2.7.4.6), encoded by YP_169420.1 or YP_170128.1.
- DCTP + H2O -> DCMP + H+ + Diphosphate in the cytosol. Nucleoside triphosphate pyrophosphorylase (dctp) (EC 3.6.1.65), encoded by YP_169354.1.
- CTP + H2O -> CMP + H+ + Diphosphate in the cytosol. Nucleoside triphosphate pyrophosphorylase (ctp) (EC 3.6.1.8), encoded by YP_169354.1.
- Deoxyadenosine + H+ + H2O -> Deoxyinosine + Ammonium in the cytosol. Deoxyadenosine deaminase (EC 3.5.4.4), encoded by YP_169932.1.
- ATP + DAMP <-> ADP + DADP in the cytosol. Deoxyadenylate kinase (EC 2.7.4.3), encoded by YP_169178.1 or YP_170128.1.
- ATP + DADP <-> ADP + DATP in the cytosol. Nucleoside-diphosphate kinase (ATP:dADP) (EC 2.7.4.6), encoded by YP_169420.1 or YP_170128.1.
- Deoxycytidine + H+ + H2O -> Deoxyuridine + Ammonium in the cytosol. Deoxycytidine deaminase (EC 3.5.4.5), encoded by YP_170280.1.
- ATP + Deoxyuridine -> ADP + DUMP + H+ in the cytosol. Deoxyuridine kinase (ATP:Deoxyuridine) (EC 2.7.1.21), encoded by YP_169642.1.
- 2 GTP -> 2 Diphosphate + Cyclic diguanosine monophosphate in the cytosol. Diguanylate cyclase, encoded by YP_169246.1 or YP_169247.1 or YP_170471.1 or YP_170481.1.
- GTP + H+ + H2O -> Ammonium + XTP in the cytosol. GTP amine hydrolysis (spontaneous), spontaneous (no gene).
- H2O + XTP -> H+ + Diphosphate + Xanthosine 5'-phosphate in the cytosol. Nucleoside triphosphate pyrophosphorylase (xtp) (EC 3.6.1.66), encoded by YP_170483.1.
- H2O + 5-Phosphoguanylyl(3->5)guanosine -> 2 GMP + H+ in the cytosol. Linear diguanylate phosphodiesterase, no gene assigned.
- ATP + GDP <-> ADP + GTP in the cytosol. Nucleoside-diphosphate kinase (ATP:GDP) (EC 2.7.4.6), encoded by YP_169420.1 or YP_170128.1.
- ATP + UDP <-> ADP + UTP in the cytosol. Nucleoside-diphosphate kinase (ATP:UDP) (EC 2.7.4.6), encoded by YP_169420.1 or YP_170128.1.
- ATP + H+ + Nicotinate D-ribonucleotide <-> Deamino-NAD+ + Diphosphate in the cytosol. Nicotinate-nucleotide adenylyltransferase (EC 2.7.7.18), encoded by YP_169431.1.
- CMP + H2O -> Cytidine + Phosphate in the cytosol. 5'-nucleotidase (CMP) (EC 3.1.3.91), encoded by YP_169807.1.
- Cytidine + H+ + H2O -> Ammonium + Uridine in the cytosol. Cytidine deaminase (EC 3.5.4.5), encoded by YP_170280.1.
- ATP + Cytidine -> ADP + CMP + H+ in the cytosol. ATP:cytidine 5'-phosphotransferase (EC 2.7.1.48), encoded by YP_169718.1.
- Cytidine + GTP -> CMP + GDP + H+ in the cytosol. Cytidine kinase (GTP) (EC 2.7.1.48), encoded by YP_169718.1.
- GTP + H2O -> GDP + H+ + Phosphate in the cytosol. Nucleoside-triphosphatase (GTP) (EC 3.6.5.6), encoded by YP_169521.1.
- GTP + H2O -> GMP + H+ + Diphosphate in the cytosol. Nucleoside triphosphate pyrophosphorylase (gtp) (EC 3.6.1.8), encoded by YP_169972.1.
- GTP + H2O -> Guanosine + Inorganic triphosphate in the cytosol. Nucleoside triphosphate tripolyhydrolase, encoded by YP_169734.1.
- ADP + Reduced thioredoxin -> DADP + H2O + Oxidized thioredoxin in the cytosol. Ribonucleoside-diphosphate reductase (ADP) (EC 1.17.4.1), encoded by YP_169563.1 or YP_170383.1.
- GDP + Reduced thioredoxin -> DGDP + H2O + Oxidized thioredoxin in the cytosol. Ribonucleoside-diphosphate reductase (GDP) (EC 1.17.4.1), encoded by YP_169563.1 or YP_170383.1.
- ATP + DGMP <-> ADP + DGDP in the cytosol. Deoxyguanylate kinase (dGMP:ATP) (EC 2.7.4.8), encoded by YP_170406.1.
- ATP + DGDP <-> ADP + DGTP in the cytosol. Nucleoside-diphosphate kinase (ATP:dGDP) (EC 2.7.4.6), encoded by YP_169420.1 or YP_170128.1.
- DGTP + H2O -> DGMP + H+ + Diphosphate in the cytosol. Nucleoside triphosphate pyrophosphorylase (dgtp) (EC 3.6.1.19), encoded by YP_169972.1.
- DGTP + H2O -> Deoxyguanosine + Inorganic triphosphate in the cytosol. Nucleoside triphosphate tripolyhydrolase (EC 3.1.5.1), encoded by YP_169734.1.
- Reduced thioredoxin + UDP -> DUDP + H2O + Oxidized thioredoxin in the cytosol. Ribonucleoside-diphosphate reductase (UDP) (EC 1.17.4.1), encoded by YP_169563.1 or YP_170383.1.
- ATP + Thymidine -> ADP + DTMP + H+ in the cytosol. Thymidine kinase (ATP:thymidine) (EC 2.7.1.21), encoded by YP_169642.1.